Glycine and Serine Metabolism in Lactobacillus zymae ACA DC 3411
Subsystem of EMBL GEMs Lactobacillus zymae ACA DC 3411, a genome-scale metabolic model of Lactobacillus zymae ACA DC 3411. It holds 8 reactions and 8 genes.
The model file names no subsystems; reactions are grouped by the subsystem or pathway that their identifiers have in BiGG, VMH, KEGG or MetaCyc, so a group may be only a fragment of its pathway.

1. D-serine dehydrogenase
   Nicotinamide adenine dinucleotide phosphate + D-Serine <-> 2-Aminomalonate semialdehyde + H+ + Nicotinamide adenine dinucleotide phosphate - reduced  (cytosol)
   Genes: WP_087741756.1

2. L-serine dehydrogenase, EC 1.1.1.276
   Nicotinamide adenine dinucleotide phosphate + L-Serine <-> 2-Aminomalonate semialdehyde + H+ + Nicotinamide adenine dinucleotide phosphate - reduced  (cytosol)
   Genes: WP_087741322.1 or WP_087741756.1

3. Glycerate kinase, EC 2.7.1.31
   ATP + (R)-Glycerate -> D-Glycerate 2-phosphate + ADP + H+  (cytosol)
   Genes: WP_087741357.1

4. Phosphoserine phosphatase (L-serine), EC 3.1.3.3
   H2O + O-Phospho-L-serine -> Phosphate + L-Serine  (cytosol)
   Genes: WP_057731110.1

5. Glycine hydroxymethyltransferase, reversible, EC 2.1.2.1
   L-Serine + 5,6,7,8-Tetrahydrofolate <-> Glycine + H2O + 5,10-Methylenetetrahydrofolate  (cytosol)
   Genes: WP_087742245.1

6. L-serine deaminase, EC 4.3.1.19
   L-Serine -> Ammonium + Pyruvate  (cytosol)
   Genes: WP_057734456.1 and WP_057734458.1

7. Sarcosine oxidase, EC 1.5.3.1
   H2O + O2 + Sarcosine -> Formaldehyde + Glycine + Hydrogen peroxide  (cytosol)
   Genes: WP_087742062.1

8. L-threonine dehydrogenase, EC 1.1.1.103
   Nicotinamide adenine dinucleotide + L-Threonine -> L-2-Amino-3-oxobutanoate + H+ + Nicotinamide adenine dinucleotide - reduced  (cytosol)

Genes: WP_087741756.1, WP_087742245.1, WP_087741357.1, WP_087741322.1, WP_057731110.1, WP_087742062.1, WP_057734456.1, WP_057734458.1